MapMan bin: Enzyme classification > EC_1 oxidoreductases > EC_1.3 oxidoreductase acting on CH-CH group of donor
Species: Amborella trichopoda
Database: MapMan bin assignment (PLAZA 5.0)
Identifier: 50.1.3
Parent bin: Enzyme classification > EC_1 oxidoreductases

Genes assigned to this bin (42):
ATR0057G022, ATR0100G042, ATR0322G034, ATR0322G045, ATR0322G046, ATR0561G044, ATR0568G068, ATR0568G118, ATR0579G015, ATR0579G108, ATR0594G099, ATR0609G003, ATR0609G007, ATR0609G049, ATR0609G065, ATR0609G104, ATR0686G017, ATR0693G362, ATR0697G018, ATR0697G147, ATR0730G112, ATR0743G086, ATR0743G129, ATR0743G135, ATR0743G175,
ATR0743G188, ATR0776G032, ATR0776G067, ATR0829G084, ATR0829G085, ATR0829G093, ATR0829G098, ATR1127G121, ATR1134G029, ATR1134G099, ATR1134G128, ATR1136G024, ATR1136G085, ATR1136G093, ATR1136G095, ATR1136G203, ATR1145G084
